Vesicle trafficking > endomembrane trafficking > trans-Golgi-network (TGN) trafficking > YPT protein
Ostreococcus lucimarinus, MapMan bin assignment (Mercator4 X4, Ensembl Plants 39)

Identifier: 22.6.6.2
Parent bin: Vesicle trafficking > endomembrane trafficking > trans-Golgi-network (TGN) trafficking

Genes assigned to this bin (1):
- OSTLU_6551 (predicted protein)
